Oxidative Phosphorylation in Acidiphilium angustum ATCC 35903
Subsystem of EMBL GEMs Acidiphilium angustum ATCC 35903, a genome-scale metabolic model of Acidiphilium angustum ATCC 35903. It holds 19 reactions and 35 genes.
The model file names no subsystems; reactions are grouped by the subsystem or pathway that their identifiers have in BiGG, VMH, KEGG or MetaCyc, so a group may be only a fragment of its pathway.

- 2 H+ [cytosol] + 0.5 O2 [cytosol] + Ubiquinol-8 [cytosol] → H2O [cytosol] + Ubiquinone-8 [cytosol] + 2 H+ [extracellular space]. Cytochrome oxidase bd (ubiquinol-8: 2 protons), encoded by WP_029312670.1 and WP_029312671.1.
- 2 H+ [cytosol] + 0.5 O2 [cytosol] + Ubiquinol-8 [cytosol] → H2O [cytosol] + Ubiquinone-8 [cytosol] + 2 H+ [periplasm]. Cytochrome oxidase bd (ubiquinol-8: 2 protons) (periplasm), encoded by (WP_029312670.1 and WP_029312671.1) or (WP_029312988.1 and WP_029312989.1).
- 0.5 O2 + Plastoquinol → H2O + Plastoquinone in the periplasm. Cytochrome oxidase bd (plastocianine-8  2 protons) (periplasm), encoded by WP_029312988.1 and WP_029312989.1.
- Glycerol 3-phosphate + Ubiquinone-8 → Dihydroxyacetone phosphate + Ubiquinol-8 in the cytosol. Glycerol-3-phosphate dehydrogenase (ubiquinone-8), encoded by WP_051657398.1.
- Ubiquinone-8 [cytosol] + D-Glucose [periplasm] + H2O [periplasm] → Ubiquinol-8 [cytosol] + D-Gluconate [periplasm] + H+ [periplasm]. Glucose dehydrogenase (ubiquinone-8 as acceptor) (periplasm), encoded by WP_029310919.1.
- L-Lactate + Ubiquinone-8 → Pyruvate + Ubiquinol-8 in the cytosol. L-Lactate dehydrogenase (ubiquinone) (EC 1.1.2.3), encoded by WP_029311149.1 and WP_029312725.1 and WP_029312726.1.
- 4 H+ [cytosol] + NADH [cytosol] + Ubiquinone-8 [cytosol] → NAD+ [cytosol] + Ubiquinol-8 [cytosol] + 3 H+ [periplasm]. NADH dehydrogenase (ubiquinone-8 & 3 protons) (periplasm) (EC 1.6.5.3), encoded by WP_029311503.1 and WP_029311504.1 and WP_029311505.1 and WP_029311507.1 and WP_029311508.1 and WP_029311509.1 and WP_029311510.1 and WP_029311511.1 and WP_029311512.1 and WP_029311513.1 and WP_051657280.1 and WP_051657281.1 and WP_081849055.1.
- H+ + NADPH + Ubiquinone-8 → NADP+ + Ubiquinol-8 in the cytosol. NADPH Quinone Reductase (Ubiquinone-8), encoded by WP_029311353.1.
- NAD+ + NADPH → NADH + NADP+ in the cytosol. NAD transhydrogenase (EC 1.6.1.3), encoded by (WP_029312754.1 and WP_035229577.1) or (WP_029312652.1 and WP_029312653.1 and WP_029312654.1).
- 5 H+ + 3 NADH + Nitrite → 2 H2O + 3 NAD+ + Ammonium in the cytosol. Nitrite Reductase (NADH) (EC 1.7.1.4), encoded by WP_029313283.1 and WP_029313284.1.
- H+ + NADPH + Ubiquinone → NADP+ + Ubiquinol in the cytosol. QRr, encoded by WP_029311719.1.
- 2-Demethylmenaquinol 8 [cytosol] + Tetrathionate [periplasm] → 2-Demethylmenaquinone 8 [cytosol] + 2 H+ [periplasm] + 2 Thiosulfate [periplasm]. Tetrathionate Dehydrogenase Demethylmenaquinol 8 periplasm, no gene assigned.
- NADH [cytosol] + NADP+ [cytosol] + 2 H+ [extracellular space] → 2 H+ [cytosol] + NAD+ [cytosol] + NADPH [cytosol]. NAD(P) transhydrogenase (EC 1.6.1.1), encoded by WP_029312754.1 and WP_035229577.1.
- NADH [cytosol] + NADP+ [cytosol] + 2 H+ [periplasm] → 2 H+ [cytosol] + NAD+ [cytosol] + NADPH [cytosol]. NAD(P) transhydrogenase (periplasm) (EC 1.6.1.1), encoded by WP_029312754.1 and WP_035229577.1.
- H+ + NADPH + Oxidized thioredoxin → NADP+ + Reduced thioredoxin in the cytosol. Thioredoxin reductase (NADPH) (EC 1.8.1.9), encoded by WP_029313269.1 or WP_051657260.1 or (WP_029313273.1 and WP_051657260.1).
- 2 H+ [cytosol] + Menaquinol 8 [cytosol] + 0.5 O2 [cytosol] → H2O [cytosol] + Menaquinone 8 [cytosol] + 2 H+ [periplasm]. Cytochrome oxidase bd (menaquinol-8: 2 protons) (periplasm), encoded by WP_029312670.1 and WP_029312671.1.
- L-Lactate + Menaquinone 8 → Menaquinol 8 + Pyruvate in the cytosol. L-Lactate dehydrogenase (menaquinone) (EC 1.1.2.3), encoded by WP_029311149.1 and WP_029312725.1 and WP_029312726.1.
- H+ + Menaquinone 8 + NADH → Menaquinol 8 + NAD+ in the cytosol. NADH dehydrogenase (menaquinone-8 & 0 protons), encoded by WP_029314195.1.
- H+ + Menaquinone 8 + NADPH → Menaquinol 8 + NADP+ in the cytosol. NADPH Quinone Reductase (Menaquinone-8), encoded by WP_029314195.1.